UDP-N-acetyl-alpha-D-glucosamine biosynthesis in Actinokineospora terrae

Class: Nucleotide-sugar biosynthesis. Proteins placed by automatic annotation (unreviewed entries).

Sub-pathway: UDP-N-acetyl-alpha-D-glucosamine from N-acetyl-alpha-D-glucosamine 1-phosphate
Step 1 of 1: UDP-N-acetylglucosamine diphosphorylase (EC 2.7.7.23); glucosamine-1-phosphate N-acetyltransferase (EC 2.3.1.157). Genes: glmU (SAMN04487818_107359, A0A1H9UP41)
  N-acetyl-alpha-D-glucosamine 1-phosphate + UTP + H(+) = UDP-N-acetyl-alpha-D-glucosamine + diphosphate [RHEA:13509]
  alpha-D-glucosamine 1-phosphate + acetyl-CoA = N-acetyl-alpha-D-glucosamine 1-phosphate + CoA + H(+) [RHEA:13725]
